A KEGG organism pathway
Organism: Littorina saxatilis (Eukaryotes > Animals > other Protostomes > Mollusks)
Derived from the reference map by orthology, which does not show that the pathway is active here.
Only part of this genome's gene assignments is listed here.

[Reaction sequence 1 (genes listed for only part of it)]
1) Glycine => 5-Aminolevulinate. Succinyl-CoA + Glycine <=> 5-Aminolevulinate + CoA + CO2 (R00830, EC 2.3.1.37). Catalysed by 5-aminolevulinate synthase: 138964460.
2) 5-Aminolevulinate => Porphobilinogen. 2 5-Aminolevulinate <=> Porphobilinogen + 2 H2O (R00036, EC 4.2.1.24). Catalysed by porphobilinogen synthase: 138948887.
3) Porphobilinogen => Hydroxymethylbilane. Reaction R00084.
4) Hydroxymethylbilane => Uroporphyrinogen III. Hydroxymethylbilane <=> Uroporphyrinogen III + H2O (R03165, EC 4.2.1.75). Catalysed by uroporphyrinogen-III synthase: 138981309.
5) Uroporphyrinogen III => Coproporphyrinogen III. Uroporphyrinogen III <=> Coproporphyrinogen III + 4 CO2 (R03197, EC 4.1.1.37). Catalysed by uroporphyrinogen decarboxylase: 138966169.
6) Coproporphyrinogen III => Protoporphyrinogen IX. Coproporphyrinogen III + Oxygen <=> Protoporphyrinogen IX + 2 CO2 + 2 H2O (R03220, EC 1.3.3.3). Catalysed by coproporphyrinogen III oxidase: 138961660.
7) Protoporphyrinogen IX => Protoporphyrin. Protoporphyrinogen IX + 3 Oxygen <=> Protoporphyrin + 3 Hydrogen peroxide (R03222, EC 1.3.3.4). Catalysed by protoporphyrinogen/coproporphyrinogen III oxidase: 138983849.
8) Protoporphyrin => Heme. Protoporphyrin + Fe2+ <=> Heme + 2 H+ (R00310, EC 4.98.1.1). Catalysed by protoporphyrin/coproporphyrin ferrochelatase: 138950827.

[Reaction sequence 2 (genes listed for only part of it)]
1) L-Glutamyl-tRNA(Glu) => (S)-4-Amino-5-oxopentanoate. Reaction R04109.
2) (S)-4-Amino-5-oxopentanoate => 5-Aminolevulinate. Reaction R02272.
3) 5-Aminolevulinate => Porphobilinogen. Reaction R00036 (138948887), as in step 2 of reaction sequence 1.
4) Porphobilinogen => Hydroxymethylbilane. Reaction R00084.
5) Hydroxymethylbilane => Uroporphyrinogen III. Reaction R03165 (138981309), as in step 4 of reaction sequence 1.
6) Uroporphyrinogen III => Coproporphyrinogen III. Reaction R03197 (138966169), as in step 5 of reaction sequence 1.
7) Coproporphyrinogen III => Coproporphyrin III. Coproporphyrinogen III + 3 Oxygen <=> Coproporphyrin III + 3 Hydrogen peroxide (R04178, EC 1.3.3.15). Catalysed by protoporphyrinogen/coproporphyrinogen III oxidase: 138983849.
8) Coproporphyrin III => Fe-coproporphyrin III. Fe-coproporphyrin III + 2 H+ <=> Coproporphyrin III + Fe2+ (R11329, EC 4.99.1.9). Catalysed by protoporphyrin/coproporphyrin ferrochelatase: 138950827.
9) Fe-coproporphyrin III => Heme. Reaction R11522.

[Further reactions]
  L-Glutamate => L-Glutamyl-tRNA(Glu). tRNA(Glu) + L-Glutamate + ATP <=> L-Glutamyl-tRNA(Glu) + Diphosphate + AMP (R05578, EC 6.1.1.17). Catalysed by glutamyl-tRNA synthetase: 138945980; bifunctional glutamyl/prolyl-tRNA synthetase: 138953432.
  Cob(II)yrinate a,c diamide => Adenosyl cobyrinate a,c diamide. 2 ATP + 2 Cob(II)yrinate a,c diamide + [Reduced NADPH---hemoprotein reductase] <=> 2 Triphosphate + 2 Adenosyl cobyrinate a,c diamide + [Oxidized NADPH---hemoprotein reductase] (R12184, EC 2.5.1.17). Catalysed by cob(I)alamin adenosyltransferase: 138975782.
  Cob(I)yrinate a,c diamide => Adenosyl cobyrinate a,c diamide. Cob(I)yrinate a,c diamide + ATP <=> Adenosyl cobyrinate a,c diamide + Triphosphate (R05220, EC 2.5.1.17). Catalysed by cob(I)alamin adenosyltransferase: 138975782.
  Uroporphyrinogen I => Coproporphyrinogen I. Uroporphyrinogen I <=> Coproporphyrinogen I + 4 CO2 (R04972, EC 4.1.1.37). Catalysed by uroporphyrinogen decarboxylase: 138966169.
  Fe2+ => Fe3+. Oxygen + 4 Fe2+ + 4 H+ <=> 4 Fe3+ + 2 H2O (R00078, EC 1.16.3.1). Catalysed by hephaestin: 138981536; frataxin: 138978984.
  Biliverdin => Bilirubin. Bilirubin + NAD+ <=> Biliverdin + NADH + H+ (R02391, EC 1.3.1.24). Catalysed by biliverdin reductase: 138961651.
  Bilirubin => Bilirubin beta-diglucuronide. 2 UDP-glucuronate + Bilirubin <=> 2 UDP + Bilirubin beta-diglucuronide (R02389, EC 2.4.1.17). Catalysed by glucuronosyltransferase: 138952833, 138957614, 138981743.
  Bilirubin beta-diglucuronide => D-Urobilinogen. Bilirubin beta-diglucuronide + 2 H2O + 3 Reduced acceptor <=> D-Urobilinogen + 2 D-Glucuronate + 3 Acceptor (R04979, EC 3.2.1.31). Catalysed by beta-glucuronidase: 138975354.
  Biliverdin => Bilirubin. Bilirubin + NADP+ <=> Biliverdin + NADPH + H+ (R02393, EC 1.3.1.24). Catalysed by biliverdin reductase: 138961651.
  Heme => Cytochrome c. Cytochrome c <=> Apocytochrome c + Heme (R02480, EC 4.4.1.17). Catalysed by cytochrome c heme-lyase: 138967053.
  Heme => Heme O. Heme + H2O + trans,trans-Farnesyl diphosphate <=> Heme O + Diphosphate (R07411, EC 2.5.1.141). Catalysed by heme o synthase: 138959470.
  Heme O => Heme A. Heme O + H2O + 2 Acceptor <=> Heme A + 2 Reduced acceptor (R07412, EC 1.17.99.9). Catalysed by heme a synthase: 138982207.
  Cob(I)alamin => Cobamide coenzyme. ATP + Cob(I)alamin <=> Triphosphate + Cobamide coenzyme (R01492, EC 2.5.1.17). Catalysed by cob(I)alamin adenosyltransferase: 138975782.
  Cobinamide => Adenosyl cobinamide. ATP + Cobinamide <=> Triphosphate + Adenosyl cobinamide (R07268, EC 2.5.1.17). Catalysed by cob(I)alamin adenosyltransferase: 138975782.

Name of this pathway: Porphyrin metabolism - Littorina saxatilis
KEGG pathway lsax00860
Class: Metabolism > Metabolism of cofactors and vitamins

[Modules complete in this genome]
  Heme biosynthesis, animals and fungi, glycine => heme (M00868)
